Galactose metabolism - Rousettus aegyptiacus (Egyptian rousette)
KEGG pathway ray00052
Organism: Rousettus aegyptiacus (Egyptian rousette) (Eukaryotes > Animals > Mammals > Chiroptera)
Derived from the reference map by orthology, which does not show that the pathway is active here.
Class: Metabolism > Carbohydrate metabolism

Galactose degradation, Leloir pathway, galactose => alpha-D-glucose-1P (module M00632, complete in this genome):
1) D-Galactose <=> alpha-D-Galactose (R10619, EC 5.1.3.3). Catalysed by aldose 1-epimerase: GALM (107519564), 107519652.
2) alpha-D-Galactose => alpha-D-Galactose 1-phosphate. ATP + alpha-D-Galactose <=> ADP + alpha-D-Galactose 1-phosphate (R01092, EC 2.7.1.6). Catalysed by galactokinase: GALK1 (107501541).
3) alpha-D-Galactose 1-phosphate + UDP-glucose <=> UDP-alpha-D-galactose + D-Glucose 1-phosphate. UDP-glucose + alpha-D-Galactose 1-phosphate <=> D-Glucose 1-phosphate + UDP-alpha-D-galactose (R00955, EC 2.7.7.12). Catalysed by UDPglucose--hexose-1-phosphate uridylyltransferase: GALT (107502843).
4) UDP-alpha-D-galactose <=> UDP-glucose. UDP-glucose <=> UDP-alpha-D-galactose (R00291, EC 5.1.3.2). Catalysed by UDP-glucose 4-epimerase: GALE (107501013).

Further reactions:
- D-Galactose <=> Galactitol. D-Galactose + NADH + H+ <=> Galactitol + NAD+ (R01093, EC 1.1.1.21). Catalysed by aldehyde reductase: 107510482, 107512775, 107512840.
- D-Tagatose 6-phosphate <=> D-Tagatose 1,6-bisphosphate. D-Tagatose 6-phosphate + ATP <=> D-Tagatose 1,6-bisphosphate + ADP (R03236, EC 2.7.1.11). Catalysed by 6-phosphofructokinase 1: PFKM (107499890), PFKL (107510162), PFKP (107519463).
- D-Tagatose 6-phosphate <=> D-Tagatose 1,6-bisphosphate. CTP + D-Tagatose 6-phosphate <=> CDP + D-Tagatose 1,6-bisphosphate (R03237, EC 2.7.1.11). Catalysed by 6-phosphofructokinase 1: PFKM, PFKL, PFKP.
- D-Tagatose 6-phosphate <=> D-Tagatose 1,6-bisphosphate. UTP + D-Tagatose 6-phosphate <=> UDP + D-Tagatose 1,6-bisphosphate (R03238, EC 2.7.1.11). Catalysed by 6-phosphofructokinase 1: PFKM, PFKL, PFKP.
- D-Tagatose 6-phosphate <=> D-Tagatose 1,6-bisphosphate. ITP + D-Tagatose 6-phosphate <=> IDP + D-Tagatose 1,6-bisphosphate (R03239, EC 2.7.1.11). Catalysed by 6-phosphofructokinase 1: PFKM, PFKL, PFKP.
- D-Galactose <=> Galactitol. D-Galactose + NADPH + H+ <=> Galactitol + NADP+ (R01095, EC 1.1.1.21). Catalysed by aldehyde reductase: 107510482, 107512775, 107512840.
- UDP-alpha-D-galactose => Lactose. UDP-alpha-D-galactose + D-Glucose <=> UDP + Lactose (R00503, EC 2.4.1.22). Catalysed by alpha-lactalbumin: LALBA (107514285); beta-1,4-galactosyltransferase 1: B4GALT1 (107502798); beta-1,4-galactosyltransferase 2: B4GALT2 (107499511).
- Lactose => alpha-D-Glucose + D-Galactose. Lactose + H2O <=> alpha-D-Glucose + D-Galactose (R01678, EC 3.2.1.108, 3.2.1.23). Catalysed by lactase-phlorizin hydrolase: LCT (107511200); beta-galactosidase: GLB1 (107508775).
- alpha-D-Glucose <=> alpha-D-Glucose 6-phosphate. ATP + alpha-D-Glucose <=> ADP + alpha-D-Glucose 6-phosphate (R01786, EC 2.7.1.1, 2.7.1.2). Catalysed by hexokinase: HK2 (107502916), HK1 (107504088), HKDC1 (107504095), HK3 (107517523); glucokinase: GCK (107512383).
- alpha-D-Glucose 6-phosphate <=> alpha-D-Glucose. alpha-D-Glucose 6-phosphate + H2O <=> alpha-D-Glucose + Orthophosphate (R01788, EC 3.1.3.9). Catalysed by glucose-6-phosphatase: G6PC3 (107508131), G6PC1 (107513849), G6PC2 (107521046).
- alpha-D-Galactosyl-(1->3)-1D-myo-inositol <=> D-Galactose + myo-Inositol. alpha-D-Galactosyl-(1->3)-1D-myo-inositol + H2O <=> myo-Inositol + D-Galactose (R01194, EC 3.2.1.22). Catalysed by alpha-galactosidase: GLA (107503618).
- Raffinose => Sucrose. Raffinose + H2O <=> D-Galactose + Sucrose (R01103, EC 3.2.1.22). Catalysed by alpha-galactosidase: GLA.
- Sucrose => D-Glucose + D-Fructose. Sucrose + H2O <=> D-Fructose + D-Glucose (R00801, EC 3.2.1.10, 3.2.1.20, 3.2.1.48). Catalysed by sucrase-isomaltase: SI (107519382); maltase-glucoamylase: 107514213, MGAM (107516912), 107516970; lysosomal alpha-glucosidase: GAA (107510082); neutral alpha-glucosidase C: GANC (107510927).
- Melibiose => D-Galactose + D-Glucose. Melibiose + H2O <=> D-Galactose + D-Glucose (R01101, EC 3.2.1.22). Catalysed by alpha-galactosidase: GLA.
- Stachyose => D-Galactose + Raffinose. Stachyose + H2O <=> Raffinose + D-Galactose (R03634, EC 3.2.1.22). Catalysed by alpha-galactosidase: GLA.
- D-Gal alpha 1->6D-Gal alpha 1->6D-Glucose => Melibiose + D-Galactose. D-Gal alpha 1->6D-Gal alpha 1->6D-Glucose + H2O <=> D-Galactose + Melibiose (R05549, EC 3.2.1.22). Catalysed by alpha-galactosidase: GLA.
- D-Glucose 1-phosphate <=> UDP-glucose. UTP + D-Glucose 1-phosphate <=> Diphosphate + UDP-glucose (R00289, EC 2.7.7.9). Catalysed by UTP--glucose-1-phosphate uridylyltransferase: UGP2 (107518306).
- D-Glucose 1-phosphate <=> alpha-D-Glucose 6-phosphate (R00959, EC 5.4.2.2). Catalysed by phosphoglucomutase: PGM1 (107508518); phosphoglucomutase / phosphopentomutase: PGM2 (107508731).
- 3-beta-D-Galactosyl-sn-glycerol <=> Glycerol + D-Galactose. 3-beta-D-Galactosyl-sn-glycerol + H2O <=> D-Galactose + Glycerol (R01104, EC 3.2.1.22). Catalysed by alpha-galactosidase: GLA.
- Epimelibiose <=> D-Mannose + D-Galactose. Epimelibiose + H2O <=> D-Mannose + D-Galactose (R01329, EC 3.2.1.22). Catalysed by alpha-galactosidase: GLA.
- Melibiitol <=> D-Sorbitol + D-Galactose. Melibiitol + H2O <=> D-Sorbitol + D-Galactose (R02926, EC 3.2.1.22). Catalysed by alpha-galactosidase: GLA.

Modules complete in this genome:
- Galactose degradation, Leloir pathway, galactose => alpha-D-glucose-1P (M00632)
- UDP-Gal biosynthesis, Gal => UDP-Gal (M00554)
